Pathway: Tyrosine metabolism - Mycolicibacterium aichiense
KEGG pathway maic00350
Organism: Mycolicibacterium aichiense (Prokaryotes > Bacteria > Actinomycetota > Mycolicibacterium)
Derived from the reference map by orthology, which does not show that the pathway is active here.
Class: Metabolism > Amino acid metabolism

[Reactions]
- L-Tyrosine <=> 3-(4-Hydroxyphenyl)pyruvate. L-Tyrosine + 2-Oxoglutarate <=> 3-(4-Hydroxyphenyl)pyruvate + L-Glutamate (R00734, EC 2.6.1.9). Catalysed by histidinol-phosphate aminotransferase: pat (MAIC_02480), hisC (MAIC_25100).
- Homogentisate => 4-Maleylacetoacetate. Homogentisate + Oxygen <=> 4-Maleylacetoacetate (R02519, EC 1.13.11.5). Catalysed by homogentisate 1,2-dioxygenase: hmgA (MAIC_14970).
- 3,4-Dihydroxyphenylacetaldehyde => 3,4-Dihydroxyphenylacetate. 3,4-Dihydroxyphenylacetaldehyde + NAD+ + H2O <=> 3,4-Dihydroxyphenylacetate + NADH + H+ (R03300, EC 1.2.1.39). Catalysed by phenylacetaldehyde dehydrogenase: MAIC_15120.
- 3,4-Dihydroxyphenylacetate => Homovanillate. S-Adenosyl-L-methionine + 3,4-Dihydroxyphenylacetate <=> S-Adenosyl-L-homocysteine + Homovanillate (R03304, EC 2.1.1.6). Catalysed by catechol O-methyltransferase: MAIC_09910.
- Tyramine => 4-Hydroxyphenylacetaldehyde. Tyramine + H2O + Oxygen <=> 4-Hydroxyphenylacetaldehyde + Ammonia + Hydrogen peroxide (R02382, EC 1.4.3.21, 1.4.3.4). Catalysed by monoamine oxidase: MAIC_02990, aofH (MAIC_14630), MAIC_36520; primary-amine oxidase: MAIC_18840.
- 4-Hydroxyphenylacetaldehyde <=> 4-Hydroxyphenylacetate. 4-Hydroxyphenylacetaldehyde + NAD+ + H2O <=> 4-Hydroxyphenylacetate + NADH + H+ (R02695, EC 1.2.1.39). Catalysed by phenylacetaldehyde dehydrogenase: MAIC_15120.
- 2,4-Dihydroxyhept-2-enedioate => Succinate semialdehyde. Succinate semialdehyde + Pyruvate <=> 2,4-Dihydroxyhept-2-enedioate (R01647, EC 4.1.2.52). Catalysed by 4-hydroxy-2-oxoheptanedioate aldolase: MAIC_41230.
- Succinate semialdehyde => Succinate. Succinate semialdehyde + NAD+ + H2O <=> Succinate + NADH + H+ (R00713, EC 1.2.1.16). Catalysed by succinate-semialdehyde dehydrogenase / glutarate-semialdehyde dehydrogenase: MAIC_09350, MAIC_52450.
- Succinate semialdehyde => Succinate. Succinate semialdehyde + NADP+ + H2O <=> Succinate + NADPH + H+ (R00714, EC 1.2.1.16, 1.2.1.79). Catalysed by succinate-semialdehyde dehydrogenase / glutarate-semialdehyde dehydrogenase: MAIC_09350, MAIC_52450.
- Dopamine => 3,4-Dihydroxyphenylacetaldehyde. Dopamine + H2O + Oxygen <=> 3,4-Dihydroxyphenylacetaldehyde + Ammonia + Hydrogen peroxide (R04300, EC 1.4.3.21, 1.4.3.4). Catalysed by monoamine oxidase: MAIC_02990, aofH, MAIC_36520; primary-amine oxidase: MAIC_18840.
- Dopamine => 3-Methoxytyramine. S-Adenosyl-L-methionine + Dopamine <=> S-Adenosyl-L-homocysteine + 3-Methoxytyramine (R04301, EC 2.1.1.6). Catalysed by catechol O-methyltransferase: MAIC_09910.
- 3-Methoxytyramine => 3-Methoxy-4-hydroxyphenylacetaldehyde. 3-Methoxytyramine + H2O + Oxygen <=> 3-Methoxy-4-hydroxyphenylacetaldehyde + Hydrogen peroxide + Ammonia (R04890, EC 1.4.3.4). Catalysed by monoamine oxidase: MAIC_02990, aofH, MAIC_36520.
- L-Noradrenaline => 3,4-Dihydroxymandelaldehyde. L-Noradrenaline + H2O + Oxygen <=> 3,4-Dihydroxymandelaldehyde + Ammonia + Hydrogen peroxide (R02532, EC 1.4.3.4). Catalysed by monoamine oxidase: MAIC_02990, aofH, MAIC_36520.
- 3,4-Dihydroxymandelate <=> 3-Methoxy-4-hydroxymandelate. S-Adenosyl-L-methionine + 3,4-Dihydroxymandelate <=> S-Adenosyl-L-homocysteine + 3-Methoxy-4-hydroxymandelate (R04887, EC 2.1.1.6). Catalysed by catechol O-methyltransferase: MAIC_09910.
- L-Noradrenaline => L-Normetanephrine. S-Adenosyl-L-methionine + L-Noradrenaline <=> S-Adenosyl-L-homocysteine + L-Normetanephrine (R02534, EC 2.1.1.6). Catalysed by catechol O-methyltransferase: MAIC_09910.
- L-Normetanephrine => 3-Methoxy-4-hydroxyphenylglycolaldehyde. L-Normetanephrine + H2O + Oxygen <=> 3-Methoxy-4-hydroxyphenylglycolaldehyde + Ammonia + Hydrogen peroxide (R04893, EC 1.4.3.4). Catalysed by monoamine oxidase: MAIC_02990, aofH, MAIC_36520.
- L-Adrenaline => 3,4-Dihydroxymandelaldehyde. L-Adrenaline + H2O + Oxygen <=> 3,4-Dihydroxymandelaldehyde + Methylamine + Hydrogen peroxide (R02919, EC 1.4.3.4). Catalysed by monoamine oxidase: MAIC_02990, aofH, MAIC_36520.
- L-Adrenaline => L-Metanephrine. S-Adenosyl-L-methionine + L-Adrenaline <=> S-Adenosyl-L-homocysteine + L-Metanephrine (R02920, EC 2.1.1.6). Catalysed by catechol O-methyltransferase: MAIC_09910.
- L-Metanephrine => 3-Methoxy-4-hydroxyphenylglycolaldehyde. L-Metanephrine + H2O + Oxygen <=> 3-Methoxy-4-hydroxyphenylglycolaldehyde + Hydrogen peroxide + Methylamine (R04894, EC 1.4.3.4). Catalysed by monoamine oxidase: MAIC_02990, aofH, MAIC_36520.
- 3,4-Dihydroxyphenylethyleneglycol <=> 3,4-Dihydroxymandelaldehyde. 3,4-Dihydroxyphenylethyleneglycol + NAD+ <=> 3,4-Dihydroxymandelaldehyde + NADH + H+ (R04880, EC 1.1.1.1). Catalysed by alcohol dehydrogenase: MAIC_51860; S-(hydroxymethyl)glutathione dehydrogenase / alcohol dehydrogenase: MAIC_06450; alcohol dehydrogenase, propanol-preferring: MAIC_10890, adhA (MAIC_29340), MAIC_42020.
- 3,4-Dihydroxyphenylethyleneglycol => 3-Methoxy-4-hydroxyphenylethyleneglycol. S-Adenosyl-L-methionine + 3,4-Dihydroxyphenylethyleneglycol <=> S-Adenosyl-L-homocysteine + 3-Methoxy-4-hydroxyphenylethyleneglycol (R04881, EC 2.1.1.6). Catalysed by catechol O-methyltransferase: MAIC_09910.
